# Protein homeostasis > ubiquitin-proteasome system > 26S proteasome > 20S core particle > beta-type components > component beta type-3

Organism: Sequoiadendron giganteum
Source: MapMan bin assignment (PLAZA 5.0)

Genes assigned to this bin (1):
- SEGI_05988

Identifier: 19.2.5.1.2.3
Parent bin: Protein homeostasis > ubiquitin-proteasome system > 26S proteasome > 20S core particle > beta-type components
